Organism: Bifidobacterium [indicum] DSM 20214 = LMG 11587. Proteins placed by automatic annotation (unreviewed entries).

Sub-pathway: 5-phospho-alpha-D-ribose 1-diphosphate from D-ribose 5-phosphate (route I)
Step 1 of 1: ribose-phosphate diphosphokinase (EC 2.7.6.1). Genes: prs (BINDI_0531, A0A087VU08)
  D-ribose 5-phosphate + ATP = 5-phospho-alpha-D-ribose 1-diphosphate + AMP + H(+) [RHEA:15609]

Pathway: 5-phospho-alpha-D-ribose 1-diphosphate biosynthesis (metabolic intermediate biosynthesis) in Bifidobacterium [indicum] DSM 20214 = LMG 11587.
